Wybutosine-tRNA(Phe) biosynthesis in Scleropages formosus

Class: tRNA modification. Proteins placed by automatic annotation (unreviewed entries).

Member: tRNA 4-demethylwyosine synthase (AdoMet-dependent) (EC 4.1.3.44). Genes: tyw1 (A0A8C9QP92)
  N(1)-methylguanosine(37) in tRNA(Phe) + pyruvate + S-adenosyl-L-methionine = 4-demethylwyosine(37) in tRNA(Phe) + 5'-deoxyadenosine + L-methionine + CO2 + H2O [RHEA:36347]
Member: tRNA(Phe) 7-[(3-amino-3-carboxypropyl)-4-demethylwyosine(37)-N(4)]-methyltransferase (EC 2.1.1.282). Genes: tyw3 (A0A8C9VMU8)
  4-demethyl-7-[(3S)-3-amino-3-carboxypropyl]wyosine(37) in tRNA(Phe) + S-adenosyl-L-methionine = 7-[(3S)-3-amino-3-carboxypropyl]wyosine(37) in tRNA(Phe) + S-adenosyl-L-homocysteine + H(+) [RHEA:36635]
Member: tRNA(Phe) [7-(3-amino-3-carboxypropyl)wyosine(37)-O]-methyltransferase (EC 2.1.1.290); tRNA(Phe) {7-[3-amino-3-(methoxycarbonyl)propyl]wyosine(37)-N}-methoxycarbonyltransferase (EC 2.3.1.231). Genes: lcmt2 (A0A8C9SQY4)
  7-[(3S)-3-amino-3-carboxypropyl]wyosine(37) in tRNA(Phe) + S-adenosyl-L-methionine = 7-[(3S)-(3-amino-3-methoxycarbonyl)propyl]wyosine(37) in tRNA(Phe) + S-adenosyl-L-homocysteine [RHEA:36903]
  7-[(3S)-(3-amino-3-methoxycarbonyl)propyl]wyosine(37) in tRNA(Phe) + S-adenosyl-L-methionine + CO2 = wybutosine(37) in tRNA(Phe) + S-adenosyl-L-homocysteine + 2 H(+) [RHEA:37119]
